# Protein biosynthesis > ribosome biogenesis > small ribosomal subunit (SSU) > SSU processome > pre-40S ribosomal subunit nuclear assembly > assembly factor (UTP14)

Organism: Glycine max
Source: MapMan bin assignment (PLAZA 5.0)

Genes assigned to this bin (2):
- LOC100784007 (uncharacterized protein C57A7.06)
- LOC100811431 (U3 small nucleolar RNA-associated protein 14)

Identifier: 17.1.3.2.1.11
Parent bin: Protein biosynthesis > ribosome biogenesis > small ribosomal subunit (SSU) > SSU processome > pre-40S ribosomal subunit nuclear assembly
